# Cellular respiration > oxidative phosphorylation > NADH dehydrogenase complex > non-core modules > alpha subcomplex > component NDUFA1

Organism: Triticum aestivum
Source: MapMan bin assignment (PLAZA 5.0)

Genes assigned to this bin (2):
- LOC123060260 (NADH dehydrogenase [ubiquinone] 1 alpha subcomplex subunit 1)
- LOC123182384 (NADH dehydrogenase [ubiquinone] 1 alpha subcomplex subunit 1)

Identifier: 2.4.1.4.1.1
Parent bin: Cellular respiration > oxidative phosphorylation > NADH dehydrogenase complex > non-core modules > alpha subcomplex
